Organism: Caldinitratiruptor microaerophilus JCM 16183, genome GCF_025999835.1 (Clostridia); 8 of 11 orthologous groups of one pathway present.

- ThiC, 4-amino-2-methyl-5-hydroxymethylpyrimidine (HMP) synthase ThiC (COG0422; EC 4.1.99.17): caldi_RS09695 (WP_264841568.1, 567 aa)
- ThiD, Hydroxymethylpyrimidine/phosphomethylpyrimidine kinase (COG0351; EC 2.7.1.49;EC 2.7.4.7): caldi_RS10125 (WP_264841647.1, 266 aa)
- ThiS, Sulfur carrier protein ThiS (COG2104): caldi_RS10710 (WP_264841759.1, 74 aa)
- ThiE, Thiamine monophosphate synthase (COG0352; EC 2.5.1.3): caldi_RS09125 (WP_264841466.1, 220 aa), caldi_RS10115 (WP_264841645.1, 232 aa)
- ThiI, Adenylyl- and sulfurtransferase ThiI (COG0301; EC 2.8.1.4): caldi_RS13355 (WP_264842242.1, 422 aa)
- ThiH, 2-iminoacetate synthase ThiH (COG1060; EC 4.1.99.19): caldi_RS01125 (WP_264843243.1, 382 aa), caldi_RS01135 (WP_264843245.1, 369 aa), caldi_RS10020 (WP_264841627.1, 355 aa), caldi_RS10025 (WP_264844780.1, 367 aa)
- ThiM, Hydroxyethylthiazole kinase (COG2145; EC 2.7.1.50): caldi_RS10120 (WP_264841646.1, 272 aa)
- ThiN, Thiamine pyrophosphokinase (COG1564; EC 2.7.6.2): caldi_RS01115 (WP_264843241.1, 214 aa)
Not found in this genome: ThiG (COG2022), ThiL (COG0611), ThiR (COG1992)

Pathway or system: Thiamine biosynthesis.
